# Multi-process regulation > phosphatidylinositol and inositol phosphate system > degradation > phosphatidylinositol phospholipase C (PI-PLC)

Organism: Amborella trichopoda
Source: MapMan bin assignment (PLAZA 5.0)

Genes assigned to this bin (2):
- ATR0681G117
- ATR0681G342

Identifier: 27.5.2.8
Parent bin: Multi-process regulation > phosphatidylinositol and inositol phosphate system > degradation
